MapMan bin: Redox homeostasis > thiol-based redox regulation > thioredoxin activities > Z-type thioredoxin
Species: Aegilops tauschii
Database: MapMan bin assignment (PLAZA 5.0)
Identifier: 10.4.3.7
Parent bin: Redox homeostasis > thiol-based redox regulation > thioredoxin activities

Genes assigned to this bin (1):
- AET4Gv20154400
